Target: NPHS1
Organism: Homo sapiens
Evidence: text mining, prediction, high-throughput screens or automatic expansion of pathway diagrams; not curated as such by hand
Identifier: O60500
Protein name: Nephrin

Text-mined or predicted regulation:
1. VDR (Vitamin D3 receptor) induces transcription of NPHS1 [ExTRI, GEREDB; PMID 19474283, 21803771]
2. NFKB1 complex induces transcription of NPHS1 [ExTRI; PMID 21980157]
3. NFKB1+NFKB2 complex induces transcription of NPHS1 [ExTRI; PMID 21980157]
4. NFKB1+REL complex induces transcription of NPHS1 [ExTRI; PMID 21980157]
5. NFKB1+RELA complex induces transcription of NPHS1 [ExTRI; PMID 21980157]
6. NFKB1+RELB complex induces transcription of NPHS1 [ExTRI; PMID 21980157]
7. NFKB2 complex induces transcription of NPHS1 [ExTRI; PMID 21980157]
8. NFKB2+REL complex induces transcription of NPHS1 [ExTRI; PMID 21980157]
9. NFKB2+RELA complex induces transcription of NPHS1 [ExTRI; PMID 21980157]
10. NFKB2+RELB complex induces transcription of NPHS1 [ExTRI; PMID 21980157]
11. REL complex induces transcription of NPHS1 [ExTRI; PMID 21980157]
12. RELA complex induces transcription of NPHS1 [ExTRI; PMID 21980157]
13. RELA+RELB complex induces transcription of NPHS1 [ExTRI; PMID 21980157]
14. RELB complex induces transcription of NPHS1 [ExTRI; PMID 21980157]
15. REL+RELA complex induces transcription of NPHS1 [ExTRI; PMID 21980157]
16. REL+RELB complex induces transcription of NPHS1 [ExTRI; PMID 21980157]
17. SNAI1 (Zinc finger protein SNAI1) induces transcription of NPHS1 [ExTRI; PMID 17260001]
18. SP1 (Transcription factor Sp1) induces transcription of NPHS1 [ExTRI; PMID 19816048]
19. Transcription factors without a cited paper, each regulates transcription of NPHS1: CBX2, NRF1 [ReMap, DoRothEA confidence D]; CEBPA [HOCOMOCO, PAZAR, DoRothEA confidence C]; CTCF, EGR1, FOXA1, HNF4A, STAT1 [PAZAR, DoRothEA confidence D]
20. Phosphorylation at Tyr1176 by FYN [NCI-PID; PMID 10504499, 12668668, 12846735, 15579503, 16543952, 18212058]
21. Phosphorylation at Tyr1193 by FYN [NCI-PID, REACH, Sparser; PMID 10504499, 12668668, 12846735, 15579503, 16543952, 18212058, 18256598, 21982880, 32020343]
22. Phosphorylation at Tyr1217 by FYN [NCI-PID; PMID 10504499, 12668668, 12846735, 15579503, 16543952, 18212058]